MapMan bin: Protein biosynthesis > ribosome biogenesis > ribosome assembly
Species: Miscanthus sinensis
Database: MapMan bin assignment (PLAZA 5.0)
Identifier: 17.1.4
Parent bin: Protein biosynthesis > ribosome biogenesis
Child terms with annotated genes: Protein biosynthesis > ribosome biogenesis > ribosome assembly > ribosomal protein arginine N-methyltransferase (PRMT3) (2)

Protein biosynthesis > ribosome biogenesis > ribosome assembly > ribosomal protein arginine N-methyltransferase (PRMT3) (2):
- Misin03G115200
- Misin04G136100
